Pyridoxal 5'-phosphate salvage in Clytia hemisphaerica

Class: Cofactor metabolism. Proteins placed by automatic annotation (unreviewed entries).

Sub-pathway: pyridoxal 5'-phosphate from pyridoxal
Step 1 of 1: pyridoxal kinase (EC 2.7.1.35). Genes: CLYHEMG026093 (A0A7M5XLZ3)
  pyridoxal + ATP = pyridoxal 5'-phosphate + ADP + H(+) [RHEA:10224]
  pyridoxamine + ATP = pyridoxamine 5'-phosphate + ADP + H(+) [RHEA:25104]
  pyridoxine + ATP = pyridoxine 5'-phosphate + ADP + H(+) [RHEA:25108]
Step 1 of 1: pyridoxal kinase (EC 2.7.1.35). Genes: CLYHEMG003569 (A0A7M5V541)
  pyridoxal + ATP = pyridoxal 5'-phosphate + ADP + H(+) [RHEA:10224]
  pyridoxine + ATP = pyridoxine 5'-phosphate + ADP + H(+) [RHEA:25108]
  pyridoxamine + ATP = pyridoxamine 5'-phosphate + ADP + H(+) [RHEA:25104]

Not placed at a step:
Other members. Genes: CLYHEMG013927 (A0A7M6DKG3)
